Pathway: Penicillin and cephalosporin biosynthesis - Salimicrobium sp. PL1-032A
KEGG pathway sapl00311
Organism: Salimicrobium sp. PL1-032A (Prokaryotes > Bacteria > Bacilli > Salimicrobium)
The steps and any description are KEGG's general ones. This genome's genes are matched to them by orthology.
Only part of this genome's gene assignments is listed here.
Class: Metabolism > Biosynthesis of other secondary metabolites

[Reactions]
Penicillin => 6-Aminopenicillanate. Penicillin + H2O <=> Carboxylate + 6-Aminopenicillanate (R02170, EC 3.5.1.11). Catalysed by penicillin G amidase: U0355_08555.
